Organism: Nitrosopumilus zosterae. Proteins placed by automatic annotation (unreviewed entries).

Other members. Genes: phbC (NZNM25_14010, A0A2S2KSF1), NZNM25_14000 (A0A2S2KSJ1)

Pathway: poly-(R)-3-hydroxybutanoate biosynthesis (biopolymer metabolism) in Nitrosopumilus zosterae.
